UDP-L-arabinose biosynthesis and transport

Organism: Chlamydomonas reinhardtii
Source: Plant Reactome R-CRE-1119574; GO: UDP-L-arabinose biosynthetic process (GO:0033358)

Inferred computationally, by protein orthology, from the curated rice pathway; names of forms and residue numbers follow that pathway's proteins.

Parent pathway: Carbohydrate metabolism

Steps (the source gives no order; links and order are inferred where one step's product is used by another):

Step 1: beta-L-arabinose 1-phosphate+UTP->UDP-L-arabinose+diphosphate
Reaction: UTP + beta-L-arabinose 1-phosphate + H+ → PPi + UDP-beta-L-arabinopyranose
Compartment: cytosol
Catalysed by: CHLRE_14g621751v5, L-arabinokinase activity (EC 2.7.1.46)
Leads to: step 2

Step 2: UDP-L-arabinose--->UDP-arabinofuranose
Reaction: UDP-beta-L-arabinopyranose → UDP-beta-L-arabinofuranose
Compartment: cytosol
Leads to: step 4, step 3

Step 3: UDP-arabinofuranose->UDP-L-arabinose
Reaction: UDP-beta-L-arabinofuranose → UDP-beta-L-arabinopyranose
Compartment: cytosol
Catalysed by: UAM [Golgi membrane], UDP-arabinopyranose mutase activity (EC 5.4.99.30)
Where:
  UAM = complex of 3 CHLRE_13g565800v5
Leads to: step 2

Step 4: transport of UDP-AraF from cyt to Golgi
Reaction: UDP-beta-L-arabinofuranose [cytosol] → UDP-beta-L-arabinofuranose [Golgi lumen]
Catalysed by: Homologues of UAfT-1 [Golgi membrane], arabinose transmembrane transporter activity
Where:
  Homologues of UAfT-1 = any of CHLRE_09g415900v5, CHLRE_03g162000v5, CHLRE_02g106200v5

Step 5: UDP-glucose + 2 NAD+ + H2O -->UDP-glucuronate + 2 NADH + 2 H+
Reaction: UDP-Glc + 2 NAD+ + H2O → UDP-GlcA + 2 H+ + 2 NADH
Compartment: cytosol
Catalysed by: Homologues of UDP-glucose 6-dehydrogenase (LOC_OS12G25690.1), UDP-glucose 6-dehydrogenase activity (EC 1.1.1.22)
Where:
  UDP-Glc = UDP-alpha-D-glucose(2-)
  UDP-GlcA = UDP-alpha-D-glucuronate(3-)
  Homologues of UDP-glucose 6-dehydrogenase (LOC_OS12G25690.1) = any of CHLRE_12g532450v5, CHLRE_07g357200v5, CHLRE_06g278185v5
Leads to: step 6

Step 6: Transport of UDP-glucuronate from cyt to golgi lumen
Reaction: UDP-GlcA [cytosol] → UDP-GlcA [Golgi lumen]
Catalysed by: Homologues of UUAT1 [Golgi membrane], UDP-glucuronate transmembrane transporter activity
Where:
  Homologues of UUAT1 = any of CHLRE_04g227450v5, CHLRE_15g643385v5, CHLRE_12g501000v5

Step 7: UDP-Xyl->UDP-L-arabinopyranose
Reaction: UDP-Xyl → UDP-beta-L-arabinopyranose
Compartment: Golgi lumen
Where:
  UDP-Xyl = UDP-alpha-D-xylose(2-)
Leads to: step 8

Step 8: UDP-L-arabinopyranose->UDP-Xyl
Reaction: UDP-beta-L-arabinopyranose → UDP-Xyl
Compartment: Golgi lumen
Catalysed by: CHLRE_09g401022v5 [Golgi membrane], UDP-arabinose 4-epimerase activity (EC 5.1.3.5)
Leads to: step 7

Genes (12): CHLRE_02g106200v5, CHLRE_03g162000v5, CHLRE_04g227450v5, CHLRE_06g278185v5, CHLRE_07g357200v5, CHLRE_09g401022v5, CHLRE_09g415900v5, CHLRE_12g501000v5, CHLRE_12g532450v5, CHLRE_13g565800v5, CHLRE_14g621751v5, CHLRE_15g643385v5